Organism: Musa acuminata
Source: BananaCyc enzyme list, placed on PMN pathways by enzyme name (computationally predicted pathway/genome database)

Steps:
1. (2E,6E)-farnesyl diphosphate => (+)-(R)-germacrene-A + diphosphate (EC 4.2.3.23)
   no enzyme is linked to this step in the database
2. (+)-(R)-germacrene-A + dioxygen + a reduced [NADPH-hemoprotein reductase] => germacra-1(10),4,11(13)-trien-12-ol + H2O + an oxidized [NADPH-hemoprotein reductase]
   enzyme: germacrene A oxidase, encoded by MA09_G27300
3. germacra-1(10),4,11(13)-trien-12-ol + a reduced [NADPH-hemoprotein reductase] + dioxygen => germacra-1(10),4,11(13)-trien-12-al + an oxidized [NADPH-hemoprotein reductase] + 2 H2O
   enzyme: germacrene A oxidase, encoded by MA09_G27300
4. germacra-1(10),4,11(13)-trien-12-al + dioxygen + a reduced [NADPH-hemoprotein reductase] => germacrene acid + an oxidized [NADPH-hemoprotein reductase] + H2O + H+
   enzyme: germacrene A oxidase, encoded by MA09_G27300
5. germacrene acid + a reduced [NADPH-hemoprotein reductase] + dioxygen => 6α-hydroxy-germacra-1(10),4,11(13)-trien-12-oate + an oxidized [NADPH-hemoprotein reductase] + H2O
   no enzyme is linked to this step in the database
6. 6α-hydroxy-germacra-1(10),4,11(13)-trien-12-oate + H+ => costunolide + H2O (spontaneous)
7. germacrene acid + a reduced [NADPH-hemoprotein reductase] + dioxygen => 8α-hydroxy-germacra-1(10),4,11(13)-trien-12-oate + an oxidized [NADPH-hemoprotein reductase] + H2O
   no enzyme is linked to this step in the database
   follows step 4
8. 8α-hydroxy-germacra-1(10),4,11(13)-trien-12-oate + H+ => 8-epi-inunolide + H2O (spontaneous)
9. germacrene acid + a reduced [NADPH-hemoprotein reductase] + dioxygen => 8β-hydroxy-germacra-1(10),4,11(13)-trien-12-oate + an oxidized [NADPH-hemoprotein reductase] + H2O (EC 1.14.14.168)
   no enzyme is linked to this step in the database
   follows step 4
10. 8β-hydroxy-germacra-1(10),4,11(13)-trien-12-oate + H+ => inunolide + H2O
   no enzyme is linked to this step in the database

Genes (1): MA09_G27300

Pathway name: costunolide biosynthesis

Identifier: PWY-6540
Pathway class: Sesquiterpene Lactone Biosynthesis
Expected taxonomic range: Viridiplantae; cellular organisms
Expected taxonomic range: Viridiplantae; cellular organisms
References: PMID 12127586, 12011356, 11299372, 20351109

Summary (from the reference record of this pathway):
Chicory roots contain a number of bitter-tasting compounds called sesquiterpene lactones which are postulated to originate from a common germacranolide, (+)-costunolide. Sesquiterpenoid lactones are a major class of plant secondary metabolites mainly found in Asteraceae. The sesquiterpene lactones in chicory act as antifeedants towards insects and also suspected to act as antifungal and antibacterial agents. Several thousand sesquiterpenoid lactones are known, all of them contain either guaiane, eudesmane, or a germacrane structure of which (+)-costunolide is structurally the simplest and is generally accepted as the parent compound of guaianolides, eudesmanolides, or germacranolides [PMID 12011356]. Cichorium intybus roots are baked, ground and used as a coffee additive or substitute during times of coffee unavailability. Chicory leaves are used in Mediterranean cuisine, known as Belgium endive or French endive. Most of the enzymatic steps of costunolide biosynthesis I have been experimentally proven, and the cloning of the respective genes are underway [PMID 12011356], [PMID 11299372]. In Chicory the most abundant lactones are guaianolides called lactucin and lactucopicrin. The biosynthesis of lactucin is suggested to occur via the (+)-costunolide pathway. costunolide biosynthesis II pathway differs from costunolide biosynthesis I as three of its steps are catalyzed by the same enzyme namely, germacrene A oxidase (GAO1). This pathway is evolutionarily conserved in the three main subfamilies of Asteraceae as well as the basal phyllogenetic species; Barnadesia spinosa. The authors demonstrated the capacity of GAO1 enzymes to catalyze the non-natural substrate amphordiene to artemisinic acid. The amorphodiene oxidase enzyme showed little activity towards the oxidation of germacrene A, indicating that the ancestral GAO1 retained catalytic plasticity, where as the diverged AMO1 had lost that capacity [PMID 20351109].
